Organism: Homo sapiens
Evidence: text mining, prediction, high-throughput screens or automatic expansion of pathway diagrams; not curated as such by hand

Text-mined or predicted regulation:
- IGF1R (Insulin-like growth factor 1 receptor) acts on [this gene product] [NetworKIN; PMID 17570479]
- AR (Androgen receptor) regulates transcription of [this gene product] [HTRIdb, ReMap, DoRothEA confidence D; PMID 20610535]
- Transcription factors without a cited paper, each regulates transcription of [this gene product]: ASCL1, ATF1, ATF3, ATF7, BHLHE22, BHLHE40, CLOCK, CREB1, CTCFL, CUX1, E2F6, ERG, ESRRA, FOXP2, GABPA, GFI1B, GRHL2, HBP1, HMGN3, HNF4G, IRF1, IRF2, JUND, KDM5B, KLF1, KLF13, KLF4, KLF5, KLF6, KLF9, MAF, MAX, MAZ, MBD1, MBD3, MNT, MXI1, MYC, MYCN, MYNN, NEUROD1, NFE2L2, NR1H2, NR2F1, NRF1, PBX2, PGR, PKNOX1, PRDM14, PROX1, REST, SMAD1, SNAI2, SOX9, SP1, SP2, SREBF1, SREBF2, SRF, TCF12, TCF3, TCF7, TCF7L2, TEAD4, TFAP4, TFDP1, THAP1, TP53, TP63, TP73, TWIST1, USF1, YY1, ZBTB7A, ZC3H8, ZEB1, ZHX1, ZHX2, ZKSCAN1, ZNF143, ZNF175, ZNF318, ZNF644, ZNF740, ZNF750 [ReMap, DoRothEA confidence D]; CEBPA, CTCF, ESR1, ETS1, FOS, FOXA1, FOXP1, GATA2, GATA3, HNF4A [PAZAR, DoRothEA confidence D]; EP300 [ENCODE-distal]; HSF1 [HOCOMOCO, JASPAR, ReMap, DoRothEA confidence C]; MITF, TFAP2C, VDR, ZNF263 [PAZAR, ReMap, DoRothEA confidence B]; NR3C1 [ENCODE-proximal, ReMap, DoRothEA confidence D]
- Phosphorylation at Ser325 by MARK2 [REACH; PMID 21282462]
- Phosphorylation at Tyr506 by IGF1R [KEA; PMID 17570479]

Target: BAIAP2
Identifier: Q9UQB8
Protein name: BAR/IMD domain-containing adapter protein 2